# Pavir.9KG292600 targets (part 4 of 11)

Organism: Panicum virgatum
Source: PlantRegMap

Genes with the motif in their promoter, continued:
Pavir.1KG020100, Pavir.1KG446100, Pavir.J730700, Pavir.3KG156900, Pavir.9KG347900, Pavir.5NG247200, Pavir.5NG512800, Pavir.5NG591700, Pavir.1NG144000, Pavir.8NG233000, Pavir.9KG427300, Pavir.7NG245700, Pavir.9KG414300, Pavir.J017900, Pavir.1KG516500, Pavir.7NG163600, Pavir.8NG034700, Pavir.5KG189700, Pavir.3NG155800, Pavir.7NG243100, Pavir.2KG011300, Pavir.1NG124500, Pavir.8KG072200, Pavir.3KG094700, Pavir.5KG327900,
Pavir.1KG294500, Pavir.7NG358800, Pavir.7KG301000, Pavir.7NG205500, Pavir.6KG258700, Pavir.J238400, Pavir.3KG325300, Pavir.6KG282300, Pavir.3KG280200, Pavir.9KG253200, Pavir.5KG596600, Pavir.9NG244100, Pavir.7NG222800, Pavir.5NG460900, Pavir.9KG325400, Pavir.9KG624700, Pavir.2KG472300, Pavir.9NG600400, Pavir.3KG241500, Pavir.3NG125600, Pavir.6KG054800, Pavir.2NG289200, Pavir.6NG360300, Pavir.2NG559500, Pavir.2NG439800,
Pavir.3NG234700, Pavir.9KG132900, Pavir.J008200, Pavir.2KG464400, Pavir.2KG448800, Pavir.9NG667400, Pavir.J209500, Pavir.5KG583500, Pavir.4KG041900, Pavir.8NG109700, Pavir.5KG302400, Pavir.5KG498700, Pavir.3KG109600, Pavir.2KG494100, Pavir.7KG127800, Pavir.4NG157900, Pavir.3KG418700, Pavir.1NG111800, Pavir.6KG404300, Pavir.4NG139400, Pavir.7NG113400, Pavir.9KG523000, Pavir.5NG243600, Pavir.1KG183200, Pavir.9KG519300,
Pavir.6NG223200, Pavir.2KG422300, Pavir.J120700, Pavir.2KG444100, Pavir.7NG233400, Pavir.9NG437900, Pavir.5KG030300, Pavir.4KG311600, Pavir.1KG190600, Pavir.7KG032900, Pavir.1NG062200, Pavir.4NG190500, Pavir.1KG238000, Pavir.7KG083800, Pavir.5NG054300, Pavir.9KG054500, Pavir.6NG020300, Pavir.9NG743300, Pavir.2NG363100, Pavir.8NG009800, Pavir.7KG408200, Pavir.2KG226200, Pavir.J042700, Pavir.7NG380200, Pavir.J156700,
Pavir.9NG069900, Pavir.1KG089400, Pavir.2KG448300, Pavir.J251600, Pavir.5KG741500, Pavir.5NG031700, Pavir.9NG348400, Pavir.7NG247700, Pavir.J778500, Pavir.4KG124800, Pavir.1NG351100, Pavir.1NG263100, Pavir.3KG200000, Pavir.5NG243100, Pavir.1NG117100, Pavir.2NG567000, Pavir.2KG237700, Pavir.9NG203500, Pavir.7NG194100, Pavir.1KG300100, Pavir.4KG404500, Pavir.3KG241700, Pavir.2NG016800, Pavir.6KG184900, Pavir.2NG646500,
Pavir.9NG311100, Pavir.4NG083200, Pavir.6KG023300, Pavir.4NG081600, Pavir.9NG346400, Pavir.4KG030200, Pavir.3KG466800, Pavir.9NG635000, Pavir.3NG141100, Pavir.2NG260900, Pavir.4KG179200, Pavir.3KG436200, Pavir.3KG294800, Pavir.8KG399700, Pavir.1KG312300, Pavir.1KG266200, Pavir.J198600, Pavir.1KG029800, Pavir.4NG323000, Pavir.1KG174000, Pavir.4KG402100, Pavir.4KG231500, Pavir.J617700, Pavir.5NG354500, Pavir.1KG021200,
Pavir.1KG215100, Pavir.5KG753800, Pavir.6NG104800, Pavir.8NG296800, Pavir.8NG201100, Pavir.9KG440400, Pavir.5KG482000, Pavir.7NG002100, Pavir.4KG031200, Pavir.3NG281200, Pavir.5KG129800, Pavir.2NG278800, Pavir.7NG290200, Pavir.8NG090600, Pavir.3KG293200, Pavir.5NG151500, Pavir.9NG705300, Pavir.5NG596400, Pavir.5KG620900, Pavir.5KG612500, Pavir.3KG336200, Pavir.4KG159100, Pavir.3KG178900, Pavir.7KG376400, Pavir.9KG308600,
Pavir.1KG285400, Pavir.3KG172900, Pavir.5NG581500, Pavir.4NG048000, Pavir.5KG233500, Pavir.3NG044100, Pavir.7KG235800, Pavir.8KG300200, Pavir.4KG000900, Pavir.6NG019800, Pavir.4KG227400, Pavir.3NG007700, Pavir.5KG419000, Pavir.1NG321400, Pavir.3NG022900, Pavir.9NG309000, Pavir.9NG439400, Pavir.8KG227700, Pavir.J002300, Pavir.6NG036100, Pavir.4NG166000, Pavir.5KG034100, Pavir.1NG532400, Pavir.1NG262800, Pavir.5KG048100,
Pavir.2KG044600, Pavir.9KG516600, Pavir.6NG297300, Pavir.7KG381500, Pavir.9KG065600, Pavir.8NG063300, Pavir.9NG053700, Pavir.9NG074700, Pavir.6NG186100, Pavir.7NG163300, Pavir.3KG310800, Pavir.1NG072000, Pavir.3KG099200, Pavir.5NG106800, Pavir.7NG202000, Pavir.9NG251100, Pavir.8NG237200, Pavir.3NG071400, Pavir.1KG022300, Pavir.8KG003600, Pavir.4NG063600, Pavir.5NG610300, Pavir.4KG307000, Pavir.7NG338400, Pavir.3NG147900,
Pavir.9KG462700, Pavir.7NG255200, Pavir.2NG028600, Pavir.1KG083700, Pavir.4NG311900, Pavir.7NG161000, Pavir.9NG142900, Pavir.J356400, Pavir.6KG324700, Pavir.9KG252700, Pavir.3KG466500, Pavir.9NG106700, Pavir.J623200, Pavir.5NG418300, Pavir.5NG372300, Pavir.2NG093600, Pavir.5KG432300, Pavir.1KG445000, Pavir.1KG221500, Pavir.9KG486900, Pavir.1KG268400, Pavir.3KG039900, Pavir.3KG060000, Pavir.8NG007300, Pavir.1KG398700,
Pavir.6NG290400, Pavir.1KG486200, Pavir.5NG423200, Pavir.1KG026900, Pavir.4NG332000, Pavir.6KG050400, Pavir.6KG337600, Pavir.9KG117900, Pavir.3NG112900, Pavir.2NG480100, Pavir.3NG207200, Pavir.9NG324100, Pavir.9NG631800, Pavir.1NG316400, Pavir.2KG574300, Pavir.4NG072900, Pavir.9KG494700, Pavir.4KG043100, Pavir.1KG472000, Pavir.9NG275900, Pavir.5KG426600, Pavir.J690200, Pavir.2NG166400, Pavir.6KG384600, Pavir.4NG284400,
Pavir.7NG170600, Pavir.9KG008500, Pavir.3KG527200, Pavir.3NG197200, Pavir.3KG217900, Pavir.8KG218700, Pavir.9KG406500, Pavir.1KG401100, Pavir.5KG626600, Pavir.5KG534700, Pavir.2NG602200, Pavir.6KG251000, Pavir.7KG069100, Pavir.7NG448200, Pavir.5KG070900, Pavir.1NG415700, Pavir.2NG199500, Pavir.5NG164100, Pavir.6KG109800, Pavir.J628200, Pavir.1NG516800, Pavir.5KG702900, Pavir.9KG184600, Pavir.1NG194600, Pavir.9KG647500,
Pavir.1KG170400, Pavir.4KG002300, Pavir.7NG093700, Pavir.6KG011500, Pavir.2NG312100, Pavir.3KG424500, Pavir.2KG380600, Pavir.1NG051800, Pavir.1NG191000, Pavir.6NG012400, Pavir.2NG424700, Pavir.2NG584900, Pavir.9NG104100, Pavir.3KG070200, Pavir.7NG212300, Pavir.1NG185300, Pavir.2NG408800, Pavir.J779300, Pavir.7KG254800, Pavir.4KG099500, Pavir.9NG146100, Pavir.5KG399500, Pavir.2NG113600, Pavir.1KG438000, Pavir.5KG509700,
Pavir.5NG256000, Pavir.J482300, Pavir.9KG535800, Pavir.5KG080000, Pavir.1NG128200, Pavir.J557000, Pavir.2NG092700, Pavir.3NG179000, Pavir.5NG030500, Pavir.J284100, Pavir.2NG325000, Pavir.5NG002000, Pavir.6KG219800, Pavir.7NG192200, Pavir.J139200, Pavir.4NG276700, Pavir.8KG302300, Pavir.2NG019300, Pavir.J122900, Pavir.8KG031900, Pavir.3KG168800, Pavir.2NG577000, Pavir.8NG200700, Pavir.7KG150900, Pavir.2NG604700,
Pavir.9NG815300, Pavir.9NG225600, Pavir.3KG460500, Pavir.9NG054800, Pavir.3KG307800, Pavir.1NG565400, Pavir.4KG294800, Pavir.8NG067600, Pavir.2KG350300, Pavir.9NG833800, Pavir.3NG065200, Pavir.7KG428000, Pavir.1KG130800, Pavir.9KG374300, Pavir.J466000, Pavir.9NG468200, Pavir.8KG362000, Pavir.5KG083800, Pavir.8KG156200, Pavir.4KG077900, Pavir.1NG560200, Pavir.7KG240700, Pavir.1KG419300, Pavir.8NG313700, Pavir.8NG034100,
Pavir.3KG537000, Pavir.J690000, Pavir.2NG383100, Pavir.8KG347000, Pavir.J364200, Pavir.3KG397600, Pavir.9NG635400, Pavir.8NG036400, Pavir.3KG573300, Pavir.1NG017600, Pavir.9NG200200, Pavir.9KG272700, Pavir.2NG008800, Pavir.9KG198900, Pavir.6KG372300, Pavir.6KG029100, Pavir.4KG118800, Pavir.1NG435200, Pavir.9NG489400, Pavir.4NG009500, Pavir.3KG322800, Pavir.9NG315200, Pavir.2KG492400, Pavir.5KG749800, Pavir.9KG630500,
Pavir.9KG363200, Pavir.3NG025900, Pavir.7NG199400, Pavir.2NG301500, Pavir.J086300, Pavir.4NG054800, Pavir.7KG137100, Pavir.5NG349200, Pavir.7NG111100, Pavir.5NG432300, Pavir.4NG205900, Pavir.6NG312700, Pavir.7NG433500, Pavir.9KG049700, Pavir.2NG155500, Pavir.5NG590300, Pavir.J199600, Pavir.2KG248900, Pavir.9KG215100, Pavir.3NG045500, Pavir.5KG655800, Pavir.7KG321200, Pavir.4KG013100, Pavir.4KG064800, Pavir.7KG433000,
Pavir.8KG075100, Pavir.3KG547400, Pavir.J449100, Pavir.3KG157100, Pavir.1KG530400, Pavir.9KG576700, Pavir.1NG014000, Pavir.7NG021600, Pavir.1NG401000, Pavir.6NG358800, Pavir.9KG422100, Pavir.9KG403900, Pavir.6NG138200, Pavir.2KG041000, Pavir.4NG069600, Pavir.J438500, Pavir.9NG341100, Pavir.6KG028300, Pavir.7KG163100, Pavir.7KG155800, Pavir.2NG567200, Pavir.5NG477400, Pavir.9KG185400, Pavir.4KG178200, Pavir.3KG214300,
Pavir.1KG299200, Pavir.9NG609500, Pavir.2KG264800, Pavir.5KG054000, Pavir.9KG107400, Pavir.5KG763400, Pavir.8NG164500, Pavir.4KG361500, Pavir.8NG044500, Pavir.8KG226700, Pavir.9KG458400, Pavir.2NG238100, Pavir.9NG734400, Pavir.7NG342500, Pavir.9NG643000, Pavir.8NG132800, Pavir.9NG615100, Pavir.9KG303700, Pavir.5KG281400, Pavir.9NG467100, Pavir.5KG089200, Pavir.6NG315100, Pavir.2KG367500, Pavir.9NG836600, Pavir.7KG088100,
Pavir.3KG537800, Pavir.3KG171500, Pavir.1NG046500, Pavir.5KG387300, Pavir.6NG017600, Pavir.J595800, Pavir.5NG199100, Pavir.1NG004800, Pavir.5NG464400, Pavir.7NG213400, Pavir.7KG390900, Pavir.5NG031600, Pavir.3KG376100, Pavir.3NG258900, Pavir.8KG084400, Pavir.9NG181500, Pavir.8KG159900, Pavir.8NG318100, Pavir.6KG325400, Pavir.J346900, Pavir.9KG224700, Pavir.J407400, Pavir.6NG123100, Pavir.6NG030900, Pavir.3NG287600,
Pavir.9NG110800, Pavir.8KG240900, Pavir.J503900, Pavir.5KG371500, Pavir.5KG560000, Pavir.6KG034300, Pavir.9NG490300, Pavir.5KG050600, Pavir.5KG163200, Pavir.2KG404000, Pavir.2NG278100, Pavir.5KG731500, Pavir.8NG190600, Pavir.5NG289500, Pavir.8NG308200, Pavir.3KG568000, Pavir.3KG563100, Pavir.1KG264800, Pavir.4NG210300, Pavir.4NG190400, Pavir.7NG427200, Pavir.1NG291700, Pavir.4KG128800, Pavir.1KG138600, Pavir.3NG052700,
Pavir.8KG174900, Pavir.J023500, Pavir.4NG036100, Pavir.1NG195700, Pavir.1NG365200, Pavir.9NG773000, Pavir.2NG584800, Pavir.9NG777500, Pavir.6KG161500, Pavir.7NG205300, Pavir.8KG295600, Pavir.1KG373000, Pavir.4NG036800, Pavir.2KG364700, Pavir.8NG048400, Pavir.2KG348300, Pavir.4KG053900, Pavir.6NG186000, Pavir.2NG197700, Pavir.J371200, Pavir.2NG051700, Pavir.3KG504100, Pavir.8KG215300, Pavir.J709000, Pavir.9KG116000,
Pavir.9KG635800, Pavir.8NG207300, Pavir.9NG403200, Pavir.9KG234000, Pavir.J585800, Pavir.2NG202900, Pavir.9KG067100, Pavir.7KG042000, Pavir.9KG078900, Pavir.J791000, Pavir.2KG349000, Pavir.5NG618800, Pavir.3KG358900, Pavir.1KG378900, Pavir.1KG000800, Pavir.5KG479500, Pavir.8KG102100, Pavir.5KG633300, Pavir.9NG243200, Pavir.2NG346300, Pavir.7KG038000, Pavir.6NG362700, Pavir.J747700, Pavir.J389500, Pavir.1KG010000,
Pavir.5KG075600, Pavir.3KG145400, Pavir.7KG136500, Pavir.3NG048200, Pavir.3KG392900, Pavir.8KG146200, Pavir.4KG370300, Pavir.1KG053400, Pavir.6KG280400, Pavir.9NG534800, Pavir.1KG416100, Pavir.1KG501200, Pavir.J719000, Pavir.7NG388000, Pavir.6NG011100, Pavir.J707500, Pavir.6NG070600, Pavir.2NG391500, Pavir.3KG538000, Pavir.5NG117100, Pavir.5NG200700, Pavir.J701900, Pavir.4KG127600, Pavir.6KG374500, Pavir.5KG272400,
Pavir.J568700, Pavir.1KG432000, Pavir.7NG398300, Pavir.3KG245500, Pavir.9NG348800, Pavir.1KG502400, Pavir.2NG367400, Pavir.9KG457400, Pavir.1NG373400, Pavir.4NG333900, Pavir.9KG322800, Pavir.9KG440100, Pavir.9NG047900, Pavir.J514400, Pavir.1KG220800, Pavir.9KG115800, Pavir.5NG612500, Pavir.J573100, Pavir.6KG084400, Pavir.4NG009000, Pavir.1KG042800, Pavir.4KG389400, Pavir.3KG253200, Pavir.5NG606000, Pavir.2KG386700,
Pavir.9KG222100, Pavir.8NG041000, Pavir.8NG313400, Pavir.7KG348700, Pavir.7KG341600, Pavir.7KG205700, Pavir.8KG052300, Pavir.4KG195900, Pavir.7NG225800, Pavir.8KG203700, Pavir.9NG262900, Pavir.6NG198900, Pavir.5KG056100, Pavir.4KG281700, Pavir.9KG040400, Pavir.2KG488400, Pavir.4KG365000, Pavir.5KG011100, Pavir.9NG834800, Pavir.5KG771100, Pavir.3KG551900, Pavir.1NG490000, Pavir.5NG223900, Pavir.1NG121500, Pavir.2KG515100,
Pavir.9KG203400, Pavir.8NG300300, Pavir.2NG370900, Pavir.8KG087700, Pavir.3NG124500, Pavir.9NG137500, Pavir.3KG335500, Pavir.4NG190200, Pavir.2NG157100, Pavir.3KG066400, Pavir.9KG138600, Pavir.6NG092100, Pavir.9KG493500, Pavir.9KG540500, Pavir.7KG259100, Pavir.5NG355900, Pavir.1KG290400, Pavir.1KG192500, Pavir.9NG372000, Pavir.5NG432600, Pavir.9KG359300, Pavir.J501900, Pavir.3KG490300, Pavir.6KG280600, Pavir.9KG587500,
Pavir.4KG185500, Pavir.1KG091000, Pavir.8KG160200, Pavir.3KG448700, Pavir.3NG051500, Pavir.1NG343200, Pavir.2NG000600, Pavir.5KG326000, Pavir.5KG386800, Pavir.2KG376600, Pavir.6KG313100, Pavir.J179500, Pavir.7KG008200, Pavir.2KG585900, Pavir.1KG135200, Pavir.5KG327800, Pavir.5KG557600, Pavir.5NG389800, Pavir.4KG087600, Pavir.5NG221400, Pavir.9NG074800, Pavir.7NG426500, Pavir.6NG372000, Pavir.7KG368400, Pavir.9KG019100,
Pavir.5NG101300, Pavir.4KG409800, Pavir.8KG081100, Pavir.5KG679600, Pavir.7KG122400, Pavir.3KG371600, Pavir.2KG534700, Pavir.9KG387800, Pavir.4KG205600, Pavir.8KG364500, Pavir.3KG452400, Pavir.1KG007200, Pavir.2NG612800, Pavir.3KG397900, Pavir.4NG074400, Pavir.4KG395900, Pavir.9NG292200, Pavir.8NG299100, Pavir.5NG320300, Pavir.7KG330300, Pavir.4NG084800, Pavir.9KG333800, Pavir.9NG374000, Pavir.2KG349100, Pavir.5NG409200,
Pavir.1NG350200, Pavir.2NG155600, Pavir.1NG460600, Pavir.8KG074500, Pavir.9KG199800, Pavir.6KG146400, Pavir.2KG288900, Pavir.7KG231700, Pavir.8KG095100, Pavir.5NG342900, Pavir.9NG133300, Pavir.7KG103900, Pavir.2KG424800, Pavir.9KG296900, Pavir.8NG253400, Pavir.6KG188200, Pavir.8KG263000, Pavir.1NG330300, Pavir.3KG138600, Pavir.6KG164900, Pavir.J616700, Pavir.7KG019100, Pavir.1NG352400, Pavir.J402200, Pavir.9KG450000,
Pavir.4NG203700, Pavir.9KG335200, Pavir.1KG366000, Pavir.9NG340100, Pavir.4NG022700, Pavir.9KG548100, Pavir.2NG351700, Pavir.5KG465300, Pavir.6NG218300, Pavir.5KG019200, Pavir.9NG648100, Pavir.8NG021900, Pavir.5KG421600, Pavir.9NG375200, Pavir.4KG071900, Pavir.1KG014000, Pavir.4KG204700, Pavir.2KG461400, Pavir.7KG350200, Pavir.9KG528200, Pavir.4KG254900, Pavir.6NG288100, Pavir.4NG267400, Pavir.9NG347000, Pavir.2NG634500,
Pavir.4KG108300, Pavir.6NG108300, Pavir.J474000, Pavir.5KG393200, Pavir.9KG000800, Pavir.9KG108200, Pavir.1NG289600, Pavir.3KG561200, Pavir.2NG165300, Pavir.3KG577000, Pavir.9KG317900, Pavir.7KG354100, Pavir.9NG056200, Pavir.6KG206200, Pavir.9KG327300, Pavir.5KG487700, Pavir.J387900, Pavir.3KG318700, Pavir.5NG621800, Pavir.4KG019400, Pavir.6KG235600, Pavir.2KG263400, Pavir.8NG114200, Pavir.3NG238900, Pavir.5NG069500,
Pavir.8KG080500, Pavir.1NG183500, Pavir.9KG474100, Pavir.5KG601500, Pavir.7KG130900, Pavir.5KG656700, Pavir.J635100, Pavir.8NG066900, Pavir.6KG265100, Pavir.2NG235900, Pavir.1KG445800, Pavir.4KG375100, Pavir.J214200, Pavir.2KG523100, Pavir.2KG064800, Pavir.9NG244700, Pavir.3KG410200, Pavir.8NG283500, Pavir.5KG082300, Pavir.1NG061900, Pavir.9KG196300, Pavir.J286800, Pavir.6NG246500, Pavir.2KG097000, Pavir.6NG158900,
Pavir.5NG165400, Pavir.9KG087100, Pavir.2NG081400, Pavir.2NG489600, Pavir.J583600, Pavir.2NG643000, Pavir.1NG251100, Pavir.6NG340000, Pavir.J428600, Pavir.7NG148800, Pavir.3KG084600, Pavir.9KG214900, Pavir.5KG228000, Pavir.2NG497800, Pavir.3KG006000, Pavir.J130200, Pavir.5KG411900, Pavir.7KG364100, Pavir.3KG298000, Pavir.6KG187100, Pavir.3KG033000, Pavir.5KG428500, Pavir.1KG446300, Pavir.2NG586700, Pavir.4KG187200,
Pavir.5NG302800, Pavir.2KG580900, Pavir.1KG545000, Pavir.3KG146400, Pavir.1KG150800, Pavir.7NG438600, Pavir.8KG015500, Pavir.5NG326600, Pavir.3NG131800, Pavir.9KG437300, Pavir.1NG553500, Pavir.9NG743700, Pavir.9KG333700, Pavir.3NG276700, Pavir.5KG150000, Pavir.3NG218100, Pavir.J252700, Pavir.9NG136300, Pavir.6KG142900, Pavir.9KG341700, Pavir.9KG362500, Pavir.1NG336000, Pavir.2NG587100, Pavir.3KG495400, Pavir.2KG480200,
Pavir.7KG210500, Pavir.3NG279800, Pavir.8KG044700, Pavir.9KG075600, Pavir.J428900, Pavir.7NG369300, Pavir.5KG505700, Pavir.9KG583100, Pavir.5KG214900, Pavir.5KG037400, Pavir.3KG110000, Pavir.4KG276300, Pavir.1KG423700, Pavir.2NG469600, Pavir.1KG418400, Pavir.2KG125600, Pavir.2KG465600, Pavir.5KG109500, Pavir.1KG355000, Pavir.9NG791200, Pavir.2NG643100, Pavir.9NG700600, Pavir.9KG022900, Pavir.2KG083900, Pavir.1KG504300,
Pavir.9NG817000, Pavir.5NG560400, Pavir.2NG060000, Pavir.4NG131400, Pavir.5NG254800, Pavir.3KG367900, Pavir.6KG215700, Pavir.5NG254300, Pavir.7NG065000, Pavir.6NG167800, Pavir.5NG032200, Pavir.J329000, Pavir.5NG312300, Pavir.9NG550800, Pavir.7KG024500, Pavir.5NG282300, Pavir.5KG633800, Pavir.4KG371000, Pavir.9KG184200, Pavir.1KG262500, Pavir.3KG453900, Pavir.4NG186100, Pavir.4NG076600, Pavir.5KG663400, Pavir.6NG040100,
Pavir.9NG572700, Pavir.3NG228700, Pavir.J352000, Pavir.2KG572600, Pavir.1NG385800, Pavir.J763100, Pavir.8NG093200, Pavir.6KG209000, Pavir.3NG322100, Pavir.4NG020500, Pavir.6KG150000, Pavir.3KG164300, Pavir.7NG410300, Pavir.5NG033500, Pavir.5NG408400, Pavir.7KG133400, Pavir.1KG301900, Pavir.3NG059400, Pavir.1NG332600, Pavir.8KG041700, Pavir.1KG215200, Pavir.5NG074000, Pavir.6KG397900, Pavir.9NG011200, Pavir.7KG060700,
Pavir.2NG008300, Pavir.9KG192900, Pavir.3KG084700, Pavir.7NG005700, Pavir.9KG387100, Pavir.9NG093200, Pavir.9KG554300, Pavir.6KG136500, Pavir.5KG009500, Pavir.4NG242900, Pavir.9KG227500, Pavir.2KG294800, Pavir.9NG102300, Pavir.4NG133700, Pavir.7NG252500, Pavir.J276900, Pavir.3KG493600, Pavir.8KG070400, Pavir.2NG012100, Pavir.6NG215100, Pavir.9KG230500, Pavir.7NG414800, Pavir.1KG402400, Pavir.3NG112600, Pavir.5KG537700,
Pavir.2NG352200, Pavir.7KG174500, Pavir.1NG249200, Pavir.5NG420600, Pavir.J773500, Pavir.4NG166100, Pavir.9NG390700, Pavir.6KG384100, Pavir.9KG537500, Pavir.7KG352800, Pavir.2NG477100, Pavir.5KG025700, Pavir.7NG225200, Pavir.5KG304100, Pavir.7KG045000, Pavir.1NG025400, Pavir.3KG382700, Pavir.9KG491500, Pavir.2KG222400, Pavir.1KG336100, Pavir.5NG191300, Pavir.2NG479600, Pavir.7KG393900, Pavir.8KG340600, Pavir.8NG074700,
Pavir.5NG008200, Pavir.5NG500100, Pavir.2NG409700, Pavir.1NG239800, Pavir.2KG304900, Pavir.5KG355600, Pavir.9NG540700, Pavir.6KG158700, Pavir.8KG259900, Pavir.6NG160200, Pavir.2NG310200, Pavir.2KG047200, Pavir.2KG461600, Pavir.1NG248600, Pavir.3KG105800, Pavir.5NG198000, Pavir.9KG613100, Pavir.5NG435200, Pavir.2KG154900, Pavir.9KG375400, Pavir.1KG211200, Pavir.9NG558900, Pavir.9NG351700, Pavir.9NG118700, Pavir.J476900,
Pavir.5KG451500, Pavir.1KG151200, Pavir.9NG499600, Pavir.3KG079800, Pavir.J105900, Pavir.3NG226000, Pavir.9NG125200, Pavir.8NG170000, Pavir.4NG221500, Pavir.6KG194800, Pavir.3KG376700, Pavir.5KG591200, Pavir.1NG051300, Pavir.1NG386400, Pavir.9NG586300, Pavir.7KG123300, Pavir.J682600, Pavir.2NG075100, Pavir.7KG275100, Pavir.7KG322100, Pavir.9NG594700, Pavir.5KG125400, Pavir.5KG192700, Pavir.2KG386600, Pavir.9NG556600,
Pavir.9KG519200, Pavir.9NG403900, Pavir.2NG540200, Pavir.9KG098700, Pavir.3KG394600, Pavir.8NG004200, Pavir.9KG510900, Pavir.9KG422500, Pavir.6NG269800, Pavir.7NG107100, Pavir.6KG149700, Pavir.6KG132400, Pavir.3NG079500, Pavir.5KG103000, Pavir.5NG598200, Pavir.1KG029600, Pavir.4KG032300, Pavir.2NG372300, Pavir.J189700, Pavir.2NG055000, Pavir.3KG007300, Pavir.J612200, Pavir.2KG457600, Pavir.1NG112100, Pavir.7NG083700,
Pavir.3KG322900, Pavir.1KG328400, Pavir.9NG050700, Pavir.7NG005200, Pavir.7NG020700, Pavir.2NG060800, Pavir.9KG138300, Pavir.8KG341200, Pavir.2NG616100, Pavir.9KG408800, Pavir.9NG778700, Pavir.8KG305300, Pavir.9KG510500, Pavir.5KG307800, Pavir.1KG308400, Pavir.6NG327300, Pavir.3KG499800, Pavir.7NG385200, Pavir.6KG338000, Pavir.2KG261100, Pavir.5NG326200, Pavir.5KG400000, Pavir.J190300, Pavir.6KG156200, Pavir.J162200,
Pavir.6KG394200, Pavir.6KG306600, Pavir.7NG198800, Pavir.3NG080900, Pavir.5KG169200, Pavir.J291600, Pavir.9KG066900, Pavir.9NG270700, Pavir.9NG122300, Pavir.7KG103000, Pavir.7NG427600, Pavir.1KG198200, Pavir.9NG014300, Pavir.7KG341500, Pavir.2KG305300, Pavir.4KG343600, Pavir.9NG425600, Pavir.9KG288800, Pavir.9KG123000, Pavir.7KG206400, Pavir.4KG221400, Pavir.7NG087700, Pavir.7NG291400, Pavir.1NG091200, Pavir.5NG534300,
Pavir.2NG031800, Pavir.1NG474100, Pavir.6KG378800, Pavir.5NG223800, Pavir.2NG188000, Pavir.7NG118000, Pavir.2KG507000, Pavir.7NG187900, Pavir.2NG052400, Pavir.4NG092900, Pavir.2KG141300, Pavir.1KG031000, Pavir.2KG234700, Pavir.2NG488300, Pavir.5KG649400, Pavir.1KG516800, Pavir.3KG169400, Pavir.6NG277500, Pavir.J051200, Pavir.3KG566000, Pavir.J778800, Pavir.J359000, Pavir.6KG028200, Pavir.5KG385900, Pavir.8NG248300,
Pavir.3KG513700, Pavir.3KG554800, Pavir.5NG482800, Pavir.9NG431700, Pavir.3KG107600, Pavir.2KG155600, Pavir.3KG452100, Pavir.1NG302800, Pavir.6KG266700, Pavir.9NG021900, Pavir.5KG211800, Pavir.2KG391800, Pavir.1NG431000, Pavir.1NG404700, Pavir.1NG508500, Pavir.J732800, Pavir.2NG122300, Pavir.9NG822700, Pavir.5KG725000, Pavir.2NG419900, Pavir.2NG351500, Pavir.9KG444500, Pavir.3KG389800, Pavir.7NG136300, Pavir.6KG202300,
Pavir.9KG643800, Pavir.2KG507100, Pavir.2NG547800, Pavir.5KG544800, Pavir.9NG403500, Pavir.2NG474100, Pavir.6NG223600, Pavir.2KG448500, Pavir.5KG163600, Pavir.6NG148200, Pavir.2NG636500, Pavir.9NG431500, Pavir.8KG243300, Pavir.8KG172700, Pavir.J715800, Pavir.2NG544600, Pavir.9KG501900, Pavir.1NG254000, Pavir.5KG693000, Pavir.2NG173300, Pavir.3NG059300, Pavir.J273400, Pavir.3NG096600, Pavir.4KG093100, Pavir.2KG257200,
Pavir.3KG474800, Pavir.8NG336800, Pavir.4KG179800, Pavir.3KG159500, Pavir.8KG164400, Pavir.2KG071700, Pavir.7NG376800, Pavir.7NG226500, Pavir.3NG305700, Pavir.3KG125900, Pavir.J645100, Pavir.4NG110500, Pavir.1NG269300, Pavir.9NG629500, Pavir.8NG339700, Pavir.5NG324000, Pavir.5KG005300, Pavir.1NG077900, Pavir.5KG706500, Pavir.5KG623200, Pavir.5KG485000, Pavir.5KG702000, Pavir.6KG199100, Pavir.4NG282500, Pavir.2NG244800,
Pavir.5KG096000, Pavir.1KG396300, Pavir.1NG324700, Pavir.4NG079500, Pavir.3KG214200, Pavir.7NG161800, Pavir.J500200, Pavir.5KG276900, Pavir.9NG331900, Pavir.9KG263800, Pavir.5KG240400, Pavir.8NG059900, Pavir.5NG418400, Pavir.5NG621300, Pavir.5KG730100, Pavir.9KG352500, Pavir.5KG688300, Pavir.7NG134200, Pavir.4NG292400, Pavir.7KG336100, Pavir.2NG441500, Pavir.2KG054200, Pavir.6NG106000, Pavir.5KG721800, Pavir.J211500,
Pavir.5NG383100, Pavir.4KG367600, Pavir.7NG121300, Pavir.3NG045200, Pavir.5KG206500, Pavir.2KG280300, Pavir.7KG425600, Pavir.1NG060000, Pavir.1NG465100, Pavir.1NG343900, Pavir.9NG592900, Pavir.6NG300000, Pavir.5KG181400, Pavir.1NG464700, Pavir.3KG199000, Pavir.6NG365000, Pavir.2NG011100, Pavir.3NG009500, Pavir.5KG543400, Pavir.9KG114600, Pavir.6KG323500, Pavir.6NG165000, Pavir.6NG286400, Pavir.8KG008200, Pavir.9NG562000,
Pavir.7KG265100, Pavir.7KG420200, Pavir.5KG353800, Pavir.2KG241800, Pavir.5KG074800, Pavir.9KG575300, Pavir.7NG269400, Pavir.9NG184900, Pavir.6NG100000, Pavir.7KG078800, Pavir.J786000, Pavir.4NG247900, Pavir.8KG072800, Pavir.7NG345700, Pavir.1KG024100, Pavir.7NG276500, Pavir.3NG216600, Pavir.9NG617700, Pavir.3KG132800, Pavir.2NG650300, Pavir.9KG469200, Pavir.2NG027000, Pavir.J674500, Pavir.4NG163800, Pavir.9KG237300,
Pavir.9KG353400, Pavir.2NG046300, Pavir.5KG582100, Pavir.5KG771800, Pavir.5KG061000, Pavir.5NG236600, Pavir.6KG019000, Pavir.J649000, Pavir.9KG013500, Pavir.6KG131200, Pavir.1NG098700, Pavir.6KG082800, Pavir.J563500, Pavir.9NG676500, Pavir.3KG284200, Pavir.1NG283600, Pavir.9KG201200, Pavir.J485400, Pavir.1NG522600, Pavir.5KG148500, Pavir.2KG001000, Pavir.7NG220400, Pavir.9KG615600, Pavir.9KG496900, Pavir.9NG596000,
Pavir.3KG194900, Pavir.4KG135800, Pavir.6KG304800, Pavir.3KG211800, Pavir.5NG182800, Pavir.2NG088500, Pavir.5NG610700, Pavir.9NG742900, Pavir.7KG354200, Pavir.9NG820300, Pavir.5KG470100, Pavir.J349800, Pavir.8NG182100, Pavir.9NG628800, Pavir.2KG317800, Pavir.4KG320000, Pavir.5KG664200, Pavir.4KG371700, Pavir.3KG074000, Pavir.J172300, Pavir.6NG332200, Pavir.5KG047400, Pavir.4KG312000, Pavir.2NG552800, Pavir.9NG318100,
Pavir.5KG490200, Pavir.5KG373600, Pavir.2NG034300, Pavir.7KG305300, Pavir.7NG333400, Pavir.J747500, Pavir.2KG555200, Pavir.5KG565300, Pavir.8NG310900, Pavir.8NG232900, Pavir.9KG598300, Pavir.7NG308800, Pavir.1NG197500, Pavir.1KG110500, Pavir.6KG191700, Pavir.1KG040200, Pavir.5NG603400, Pavir.J291700, Pavir.5KG492800, Pavir.9NG380300, Pavir.1KG220400, Pavir.9NG588400, Pavir.2NG076400, Pavir.8KG128600, Pavir.1NG382400,
Pavir.8KG055400, Pavir.5NG456400, Pavir.2NG649200, Pavir.3KG375600, Pavir.2NG114800, Pavir.J722100, Pavir.5KG335100, Pavir.9KG109200, Pavir.7KG433100, Pavir.6NG202300, Pavir.6NG013600, Pavir.4KG057300, Pavir.6KG087000, Pavir.5KG193900, Pavir.4NG019600, Pavir.J739600, Pavir.J122400, Pavir.5KG090100, Pavir.8NG194500, Pavir.3KG159900, Pavir.7KG095300, Pavir.3NG306000, Pavir.1KG279400, Pavir.J334100, Pavir.9KG443700,
Pavir.7NG382200, Pavir.J008800, Pavir.6KG013200, Pavir.9NG846200, Pavir.3NG284500, Pavir.9KG142500, Pavir.3KG414100, Pavir.2KG559800, Pavir.9NG850700, Pavir.1KG547800, Pavir.3KG170400, Pavir.1NG319800, Pavir.3KG450800, Pavir.9KG214800, Pavir.J143600, Pavir.4NG316700, Pavir.6KG364500, Pavir.9NG177000, Pavir.9NG185000, Pavir.7KG009000, Pavir.1KG459000, Pavir.9KG172200, Pavir.1KG035200, Pavir.4NG129700, Pavir.3KG100000,
Pavir.2KG396100, Pavir.5KG380900, Pavir.5KG423600, Pavir.6KG124200, Pavir.6NG317600, Pavir.3NG003500, Pavir.5KG552200, Pavir.3NG250700, Pavir.5KG051300, Pavir.6KG292300, Pavir.2NG085500, Pavir.6KG210000, Pavir.9NG149900, Pavir.8KG147300, Pavir.8KG343000, Pavir.4NG275600, Pavir.9KG093800, Pavir.5NG484000, Pavir.1KG262300, Pavir.J470300, Pavir.2NG246900, Pavir.5NG433300, Pavir.1NG153500, Pavir.9NG567800, Pavir.3KG253100,
Pavir.9KG601900, Pavir.1KG340100, Pavir.7NG099500, Pavir.3NG108400, Pavir.7NG348400, Pavir.6NG321100, Pavir.5NG339900, Pavir.5NG551100, Pavir.3KG111100, Pavir.4NG321500, Pavir.2NG573600, Pavir.2NG548000, Pavir.6KG220600, Pavir.1NG543300, Pavir.7KG008100, Pavir.9KG115900, Pavir.4NG057700, Pavir.2NG637400, Pavir.9KG183700, Pavir.6KG213900, Pavir.5KG532200, Pavir.2NG209000, Pavir.5KG426100, Pavir.3NG212200, Pavir.7NG361900
